Cationic antimicrobial peptide (CAMP) resistance - Enterobacter cloacae ECNIH5
KEGG pathway ecli01503
Organism: Enterobacter cloacae ECNIH5 (Prokaryotes > Bacteria > Enterobacteria > Enterobacter)
Derived from the reference map by orthology, which does not show that the pathway is active here.
Class: Human Diseases > Drug resistance: antimicrobial

Cationic antimicrobial peptides (CAMPs) play an important role in host defense against microbial infection and are key components of the innate immune response. These are found among all classes of life ranging from prokaryotes to humans. In addition to the natural peptides, thousands of synthetic variants have been produced. CAMPs weaken the integrity of the bacterial inner and outer membranes and subsequently kill bacterial cells. On the other hand, bacteria have developed a number of mechanisms against CAMPs. These resistance mechanisms include decreased affinity to CAMPs by substitution of anionic cell surface constituents with cationic molecules; biosynthesis and crosslinking of cell envelope components; external trapping mechanisms that bind or neutralize the CAMPs by direct secretion of proteins, or the release of CAMPs binding molecules from the host cell surface; membrane efflux pumps; and production of peptidases.

[Interactions and regulation (reference wiring, genes placed by orthology)]
- C18G peptide activates ECNIH5_08415 [phoQ].
- ECNIH5_08415 [phoQ] activates ECNIH5_08420 [phoP].
- ECNIH5_19320 [basS] activates ECNIH5_19315 [basR].
- ECNIH5_19315 [basR] induces expression of ECNIH5_09365 [eptA].
- ECNIH5_10225 [sapA] binds ECNIH5_10220 [sapB].
- ECNIH5_10210 [sapD] binds ECNIH5_10220 [sapB].
- ECNIH5_10205 [sapF] binds ECNIH5_10215 [sapC].
- ECNIH5_04180 [cutF] activates cpxA.
- cpxA activates ECNIH5_21555 [cpxR].
- ECNIH5_21555 [cpxR] induces expression of amiC/ECNIH5_02250 [amiABC]/ECNIH5_15455 [amiABC], ECNIH5_06885 [ldtA_B_C_E] group (ECNIH5_06885 [ldtA_B_C_E], ECNIH5_08335 [ldtA_B_C_E], ECNIH5_09090 [ldtA_B_C_E], ECNIH5_13790 [ldtA_B_C_E]), ECNIH5_04030 [degP], ECNIH5_21850 [dsbA], ECNIH5_20205 [PPIA] and ECNIH5_11265 [marA].
- ECNIH5_11265 [marA] induces expression of ECNIH5_00470 [acrA]/ECNIH5_05195 [acrA]/ECNIH5_05580 [acrA], ECNIH5_00465 [acrB]/ECNIH5_05190 [acrB] and ECNIH5_18575 [tolC].
- ECNIH5_00470 [acrA]/ECNIH5_05195 [acrA]/ECNIH5_05580 [acrA] binds ECNIH5_00465 [acrB]/ECNIH5_05190 [acrB].
- The complex of ECNIH5_00470 [acrA]/ECNIH5_05195 [acrA]/ECNIH5_05580 [acrA] + ECNIH5_00465 [acrB]/ECNIH5_05190 [acrB] binds ECNIH5_18575 [tolC].
- ECNIH5_04120 [lpxA] activates KDO2-lipid A.

[Genes]
- ECNIH5_08415: sensor protein PhoQ [K07637; EC 2.7.13.3]
- ECNIH5_08420: transcriptional regulator [K07660]
- ECNIH5_01325: phosphoethanolamine transferase [K12975; EC 2.7.8.42]
- pagP (ECNIH5_06015): phospholipid:lipid
- ECNIH5_13820: lipid
- ECNIH5_19320: sensor protein BasS/PmrB [K07643; EC 2.7.13.3]
- ECNIH5_19315: XRE family transcriptional regulator [K07771]
- ECNIH5_09365: hydrolase [K03760; EC 2.7.8.43]
- ECNIH5_10225: peptide ABC transporter substrate-binding protein [K19226]
- ECNIH5_10220: peptide ABC transporter permease [K19227]
- ECNIH5_10215: peptide ABC transporter permease [K19228]
- ECNIH5_10210: peptide ABC transporter ATP-binding protein [K19229]
- ECNIH5_10205: peptide ABC transporter ATP-binding protein [K19230]
- ECNIH5_04180: copper homeostasis protein [K06079]
- cpxA (ECNIH5_21560): two-component sensor protein [K07640; EC 2.7.13.3]
- ECNIH5_21555: transcriptional regulator [K07662]
- ECNIH5_02250: N-acetylmuramoyl-l-alanine amidase II [K01448; EC 3.5.1.28]
- ECNIH5_15455: N-acetylmuramoyl-l-alanine amidase I [K01448; EC 3.5.1.28]
- amiC (ECNIH5_17185): N-acetylmuramoyl-L-alanine amidase [K01448; EC 3.5.1.28]
- ECNIH5_06885: L,D-transpeptidase [K19236]
- ECNIH5_08335: peptigoglycan-binding protein LysM [K19236]
- ECNIH5_09090: murein L,D-transpeptidase [K19236]
- ECNIH5_13790: L,D-transpeptidase [K19236]
- ECNIH5_04030: serine endoprotease [K04771; EC 3.4.21.107]
- ECNIH5_21850: protein disulfide isomerase [K03673; EC 1.8.4.15]
- ECNIH5_20205: peptidylprolyl isomerase [K03767; EC 5.2.1.8]
- ECNIH5_11265: transcriptional regulator [K13632]
- ECNIH5_00470: acriflavine resistance protein E [K03585]
- ECNIH5_05195: multidrug transporter [K03585]
- ECNIH5_05580: RND transporter MFP subunit [K03585]
- ECNIH5_00465: multidrug transporter [K18138]
- ECNIH5_05190: multidrug transporter [K18138]
- ECNIH5_18575: membrane protein [K12340]
- ECNIH5_04120: UDP-N-acetylglucosamine acyltransferase [K00677; EC 2.3.1.129]
